L-arginine biosynthesis in Hymenobacter amundsenii

Class: Amino-acid biosynthesis. Proteins placed by automatic annotation (unreviewed entries).

Sub-pathway: N(2)-acetyl-L-ornithine from L-glutamate
Step 2 of 4: acetylglutamate kinase (EC 2.7.2.8). Genes: argB (CDA63_14070, A0A246FIQ2)
  N-acetyl-L-glutamate + ATP = N-acetyl-L-glutamyl 5-phosphate + ADP [RHEA:14629]
Step 3 of 4: N-acetyl-gamma-glutamyl-phosphate reductase (EC 1.2.1.38). Genes: argC (CDA63_14085, A0A246FIP9)
  N-acetyl-L-glutamate 5-semialdehyde + phosphate + NADP(+) = N-acetyl-L-glutamyl 5-phosphate + NADPH + H(+) [RHEA:21588]

Sub-pathway: carbamoyl phosphate from bicarbonate
Step 1 of 1: carbamoyl-phosphate synthase (glutamine-hydrolyzing) (EC 6.3.5.5). Genes: carA (CDA63_15095, A0A246FI65), carA (CDA63_14095, A0A246FIS0)
  hydrogencarbonate + L-glutamine + 2 ATP + H2O = carbamoyl phosphate + L-glutamate + 2 ADP + phosphate + 2 H(+) [RHEA:18633]
  L-glutamine + H2O = L-glutamate + NH4(+) [RHEA:15889]

Sub-pathway: L-arginine from L-ornithine and carbamoyl phosphate
Step 3 of 3: argininosuccinate lyase (EC 4.3.2.1). Genes: argH (CDA63_17720, A0A246FGV2)
  2-(N(omega)-L-arginino)succinate = fumarate + L-arginine [RHEA:24020]

Not placed at a step:
Member: N-succinylornithine carbamoyltransferase (EC 2.1.3.11). Genes: argF' (CDA63_14120, A0A246FIR2)
  N(2)-succinyl-L-ornithine + carbamoyl phosphate = N(2)-succinyl-L-citrulline + phosphate + H(+) [RHEA:25884]
Other members. Genes: argG (CDA63_14080, A0A246FLF5)
